AGORA2 Parvimonas micra ATCC 33270: Folate metabolism
Organism: Parvimonas micra ATCC 33270
13 reactions and 11 genes.
Reactions are grouped by the subsystem they have in other AGORA2 strains.

1. dihydropteroate synthase (DHPS), EC 2.5.1.15
   2-Amino-4-hydroxy-6-hydroxymethyl-7,8-dihydropteridine + 4-Aminobenzoate => Dihydropteroate + H2O  (cytoplasm)
   Genes: 411465.1.peg.969

2. dihydrofolate synthase (DHFS), EC 6.3.2.12
   ATP + Dihydropteroate + L-glutamate => ADP + 7,8-Dihydrofolate + H+ + phosphate  (cytoplasm)
   Genes: 411465.1.1468_11_19.peg

3. dihydrofolate reductase (DHFOR2), EC 1.5.1.3
   7,8-Dihydrofolate + NADP+ <=> Folate + NADPH  (cytoplasm)
   Genes: 411465.1.peg.913

4. Dihydrofolate Reductase (DHFR), EC 1.5.1.3
   7,8-Dihydrofolate + H+ + NADPH <=> NADP+ + 5,6,7,8-Tetrahydrofolate  (cytoplasm)
   Genes: 411465.1.913_12.peg

5. TetrahydrofolateL-glutamate gamma-ligase (ADP-forming) (FPGS_tm), EC 6.3.2.17
   ATP + L-glutamate + 5,6,7,8-Tetrahydrofolate => ADP + H+ + phosphate + Tetrahydrofolyl-[Glu](2)  (cytoplasm)
   Genes: 411465.1.1468_11_19.peg

6. Formate-Tetrahydrofolate Ligase (FTHFL), EC 6.3.2.17
   ATP + Formate + 5,6,7,8-Tetrahydrofolate => 10-Formyltetrahydrofolate + ADP + phosphate  (cytoplasm)
   Genes: 411465.1.peg.1471

7. Folylpolyglutamate Synthetase (10Fthf) (FPGS7), EC 6.3.2.17
   10-Formyltetrahydrofolate + ATP + 4 L-glutamate => 10-formyltetrahydrofolate-[Glu](5) + ADP + 3 H2O + H+ + phosphate  (cytoplasm)
   Genes: 411465.1.peg.1468

8. Methenyltetrahydrofolate Cyclohydrolase (MTHFC), EC 3.5.4.9
   H2O + 5,10-Methenyltetrahydrofolate <=> 10-Formyltetrahydrofolate + H+  (cytoplasm)
   Genes: 411465.1.peg.1469 and 411465.1.peg.1471

9. Formiminotetrahydrofolate Cyclodeaminase (Ec 4.3.1.4) (FORTHFC), EC 3.2.1.18
   5-Formiminotetrahydrofolate + 2 H+ <=> 5,10-Methenyltetrahydrofolate + Ammonium  (cytoplasm)
   Genes: 411465.1.peg.1470

10. Methylenetetrahydrofolate Dehydrogenase (NADP) (MTHFD), EC 1.5.1.5
   5,10-Methylenetetrahydrofolate + NADP+ <=> 5,10-Methenyltetrahydrofolate + NADPH  (cytoplasm)
   Genes: 411465.1.peg.1469

11. 5-Formethyltetrahydrofolate Cyclo-Ligase (FTHFCL), EC 6.3.3.2
   5-formyltetrahydrofolate(2-) + ATP => ADP + 5,10-Methenyltetrahydrofolate + phosphate  (cytoplasm)
   Genes: 411465.1.peg.1467

12. 2-amino-4-hydroxy-6-hydroxymethyldihydropteridine diphosphokinase (HPPK), EC 2.7.6.3
   2-Amino-4-hydroxy-6-hydroxymethyl-7,8-dihydropteridine + ATP => 2-Amino-4-hydroxy-6-hydroxymethyl-7,8-dihydropteridine diphosphate + AMP + H+  (cytoplasm)
   Genes: 411465.1.970.peg

13. dihydropteroate synthase (FOLD3), EC 2.5.1.15
   2-Amino-4-hydroxy-6-hydroxymethyl-7,8-dihydropteridine diphosphate + 4-Aminobenzoate => Dihydropteroate + Diphosphate  (cytoplasm)
   Genes: 411465.1.969.peg